Exopolysaccharide biosynthesis - Tenacibaculum tangerinum
KEGG pathway ttg00543
Organism: Tenacibaculum tangerinum (Prokaryotes > Bacteria > Bacteroidota > Tenacibaculum)
The steps and any description are KEGG's general ones. This genome's genes are matched to them by orthology.
Only part of this genome's gene assignments is listed here.
Class: Metabolism > Glycan biosynthesis and metabolism

Genes
P8625_00535: serine O-acetyltransferase [K00640; EC 2.3.1.30]
